# Bostr.20129s0079 targets

Organism: Boechera stricta
Source: PlantRegMap
Method: promoter scan with the factor's binding motif, no further support

Genes with the motif in their promoter (345):
Bostr.0124s0053, Bostr.0124s0125, Bostr.0556s0011, Bostr.0556s0057, Bostr.0556s0081, Bostr.0556s0141, Bostr.0556s0158, Bostr.0556s0199, Bostr.0556s0280, Bostr.0556s0312, Bostr.0556s0385, Bostr.0556s0508, Bostr.0556s0511, Bostr.0556s0515, Bostr.0556s0529, Bostr.0556s0595, Bostr.0556s0667, Bostr.0568s0025, Bostr.0568s0102, Bostr.0568s0325, Bostr.0568s0557, Bostr.0597s0022, Bostr.0597s0125, Bostr.0597s0151, Bostr.0597s0167,
Bostr.0697s0008, Bostr.0697s0010, Bostr.10040s0056, Bostr.10040s0125, Bostr.10040s0174, Bostr.10064s0052, Bostr.10089s0029, Bostr.10199s0118, Bostr.10199s0126, Bostr.10273s0011, Bostr.10273s0089, Bostr.10273s0331, Bostr.10273s0366, Bostr.10273s0372, Bostr.10273s0421, Bostr.10273s0422, Bostr.11568s0052, Bostr.11793s0113, Bostr.12302s0060, Bostr.12474s0001, Bostr.12659s0013, Bostr.12659s0168, Bostr.12659s0292, Bostr.12659s0360, Bostr.13083s0014,
Bostr.13083s0015, Bostr.13083s0028, Bostr.13083s0042, Bostr.13129s0016, Bostr.13129s0141, Bostr.13129s0150, Bostr.13129s0419, Bostr.13158s0023, Bostr.13158s0033, Bostr.13158s0036, Bostr.13158s0091, Bostr.13158s0143, Bostr.13158s0333, Bostr.13175s0071, Bostr.13404s0021, Bostr.13671s0076, Bostr.13671s0150, Bostr.13671s0242, Bostr.13671s0322, Bostr.13671s0370, Bostr.13671s0429, Bostr.1460s0119, Bostr.1460s0136, Bostr.1460s0177, Bostr.1460s0206,
Bostr.1460s0207, Bostr.15654s0027, Bostr.15654s0064, Bostr.15654s0080, Bostr.15654s0086, Bostr.15697s0172, Bostr.15697s0186, Bostr.15697s0187, Bostr.15697s0443, Bostr.15774s0162, Bostr.15774s0166, Bostr.15774s0236, Bostr.15774s0267, Bostr.15774s0282, Bostr.16335s0023, Bostr.16335s0026, Bostr.16335s0033, Bostr.17402s0001, Bostr.17584s0008, Bostr.1774s0005, Bostr.17783s0001, Bostr.17783s0002, Bostr.18351s0013, Bostr.18351s0023, Bostr.18351s0135,
Bostr.18351s0438, Bostr.18473s0051, Bostr.18473s0258, Bostr.18473s0271, Bostr.18606s0001, Bostr.19046s0067, Bostr.19424s0066, Bostr.19424s0163, Bostr.19424s0167, Bostr.19424s0191, Bostr.19424s0201, Bostr.19424s0241, Bostr.19424s0303, Bostr.19424s0366, Bostr.19424s0415, Bostr.19424s0548, Bostr.19424s0990, Bostr.19424s0991, Bostr.19424s1017, Bostr.19424s1030, Bostr.19424s1062, Bostr.20129s0007, Bostr.20129s0031, Bostr.20129s0116, Bostr.20129s0117,
Bostr.20129s0169, Bostr.20129s0183, Bostr.20129s0226, Bostr.20129s0228, Bostr.20129s0345, Bostr.20129s0379, Bostr.20129s0380, Bostr.20129s0397, Bostr.20129s0436, Bostr.20505s0080, Bostr.20903s0065, Bostr.20903s0089, Bostr.20903s0172, Bostr.2128s0024, Bostr.2128s0066, Bostr.2128s0108, Bostr.2199s0016, Bostr.22157s0034, Bostr.22157s0167, Bostr.22252s0059, Bostr.22252s0133, Bostr.22252s0183, Bostr.22252s0281, Bostr.22252s0308, Bostr.22252s0357,
Bostr.22929s0001, Bostr.23146s0001, Bostr.23794s0047, Bostr.23794s0048, Bostr.23794s0178, Bostr.23794s0200, Bostr.23794s0238, Bostr.23794s0552, Bostr.23794s0568, Bostr.23794s0671, Bostr.23794s0732, Bostr.23794s0813, Bostr.24340s0011, Bostr.24513s0020, Bostr.25219s0126, Bostr.25219s0209, Bostr.25219s0210, Bostr.25219s0370, Bostr.25219s0402, Bostr.25219s0408, Bostr.25219s0551, Bostr.25375s0002, Bostr.25463s0114, Bostr.25463s0117, Bostr.25463s0127,
Bostr.25463s0167, Bostr.25463s0234, Bostr.25463s0237, Bostr.25463s0398, Bostr.25463s0404, Bostr.25494s0019, Bostr.25494s0033, Bostr.25542s0034, Bostr.25542s0136, Bostr.25542s0172, Bostr.2570s0089, Bostr.2570s0176, Bostr.25993s0161, Bostr.25993s0162, Bostr.25993s0273, Bostr.25993s0278, Bostr.25993s0332, Bostr.25993s0401, Bostr.25993s0469, Bostr.2618s0049, Bostr.26527s0059, Bostr.26527s0060, Bostr.26527s0127, Bostr.26527s0348, Bostr.26675s0013,
Bostr.26675s0076, Bostr.26675s0176, Bostr.26675s0308, Bostr.26833s0033, Bostr.26833s0074, Bostr.26833s0139, Bostr.26833s0208, Bostr.26833s0725, Bostr.26833s0727, Bostr.26833s0737, Bostr.26833s0782, Bostr.26833s0916, Bostr.26833s0936, Bostr.26833s0975, Bostr.26925s0001, Bostr.26959s0170, Bostr.26959s0175, Bostr.26959s0210, Bostr.26959s0221, Bostr.26959s0334, Bostr.26959s0404, Bostr.26959s0429, Bostr.27895s0014, Bostr.27895s0128, Bostr.27895s0146,
Bostr.27991s0036, Bostr.27991s0065, Bostr.27991s0075, Bostr.27991s0185, Bostr.28243s0055, Bostr.28243s0063, Bostr.28625s0106, Bostr.28625s0155, Bostr.28625s0236, Bostr.28625s0237, Bostr.28794s0017, Bostr.2902s0016, Bostr.2902s0056, Bostr.2902s0072, Bostr.2902s0148, Bostr.2902s0205, Bostr.2902s0323, Bostr.2902s0345, Bostr.29044s0050, Bostr.29223s0104, Bostr.29505s0016, Bostr.29514s0005, Bostr.29514s0011, Bostr.29514s0012, Bostr.29514s0013,
Bostr.29514s0016, Bostr.29827s0025, Bostr.29827s0147, Bostr.29827s0159, Bostr.29827s0209, Bostr.2983s0005, Bostr.2983s0014, Bostr.2983s0068, Bostr.2983s0099, Bostr.30057s0021, Bostr.30275s0028, Bostr.30275s0087, Bostr.30275s0104, Bostr.30275s0178, Bostr.30275s0217, Bostr.30275s0277, Bostr.30275s0290, Bostr.30275s0291, Bostr.30275s0413, Bostr.3148s0069, Bostr.3148s0121, Bostr.3279s0034, Bostr.3288s0150, Bostr.3359s0012, Bostr.3359s0020,
Bostr.3359s0111, Bostr.3640s0017, Bostr.3640s0099, Bostr.3640s0153, Bostr.4283s0001, Bostr.5022s0054, Bostr.5022s0106, Bostr.5022s0123, Bostr.5224s0009, Bostr.5325s0072, Bostr.5325s0101, Bostr.5325s0110, Bostr.5325s0136, Bostr.5325s0137, Bostr.5342s0022, Bostr.5763s0059, Bostr.6251s0040, Bostr.6251s0144, Bostr.6251s0157, Bostr.6758s0047, Bostr.6864s0010, Bostr.6864s0013, Bostr.6864s0219, Bostr.6864s0258, Bostr.6864s0283,
Bostr.6922s0001, Bostr.7128s0012, Bostr.7128s0050, Bostr.7128s0231, Bostr.7128s0250, Bostr.7128s0397, Bostr.7128s0542, Bostr.7128s0551, Bostr.7199s0004, Bostr.7200s0074, Bostr.7200s0181, Bostr.7200s0196, Bostr.7365s0016, Bostr.7365s0017, Bostr.7365s0018, Bostr.7867s0104, Bostr.7867s0299, Bostr.7867s0313, Bostr.7867s0315, Bostr.7867s0322, Bostr.7867s0346, Bostr.7867s0397, Bostr.7867s0454, Bostr.7867s0481, Bostr.7867s0669,
Bostr.7867s0806, Bostr.7867s0880, Bostr.7867s0938, Bostr.7867s1010, Bostr.7867s1104, Bostr.7867s1187, Bostr.7867s1442, Bostr.7867s1485, Bostr.7867s1505, Bostr.7867s1546, Bostr.7867s1575, Bostr.7867s1583, Bostr.7867s1591, Bostr.7867s1615, Bostr.7903s0043, Bostr.7903s0077, Bostr.8169s0023, Bostr.8169s0059, Bostr.8819s0163, Bostr.9345s0033
